Fructose and mannose metabolism in unclassified Clostridiales 2 (metagenomic species pangenome msp_1262)
Subsystem of Gut microbiome atlas model msp_1262, a genome-scale metabolic model of unclassified Clostridiales 2 (metagenomic species pangenome msp_1262). It holds 4 reactions.
The model file names no subsystems; reactions are grouped by the subsystem or pathway that their identifiers have in BiGG, VMH, KEGG or MetaCyc, so a group may be only a fragment of its pathway.

1. D-Fructose 1-phosphate D-glyceraldehyde-3-phosphate-lyase, EC 4.1.2.13
   D-fructose-1-phosphate => Glycerone-phosphate + D-Glyceraldehyde  (cytosol)

2. ATP:D-fructose-6-phosphate 2-phosphotransferase, EC 2.7.1.105
   ATP + D-fructose-6-phosphate => ADP + D-Fructose 2,6-bisphosphate  (cytosol)

3. GDP-L-fucose:NADP+ 4-oxidoreductase (3,5-epimerizing), EC 1.1.1.271
   NADPH + H+ + GDP-4-dehydro-D-rhamnose => NADP + GDP-L-fucose  (cytosol)

4. Protein-N(pai)-phosphohistidine:sugar N(pai)-phosphotransferase, EC 2.7.1.69
   H+ + D-Mannose + Protein N-pros-phosphohistidine => D-mannose-6-phosphate + Protein histidine  (cytosol)